# Fatty acid degradation - Sulfurimicrobium lacus skT11
KEGG pathway slac00071
Organism: Sulfurimicrobium lacus skT11 (Prokaryotes > Bacteria > Betaproteobacteria > Sulfurimicrobium)
Derived from the reference map by orthology, which does not show that the pathway is active here.
Only part of this genome's gene assignments is listed here.
Class: Metabolism > Lipid metabolism

Reactions:
- Hexadecanoic acid <=> Palmitoyl-CoA. ATP + Hexadecanoic acid + CoA <=> AMP + Palmitoyl-CoA + Diphosphate (R01280, EC 6.2.1.3). Catalysed by long-chain-fatty-acid---CoA ligase: SKTS_04980.
- Acyl-carrier protein + Long-chain fatty acid <=> Long-chain acyl-[acyl-carrier protein]. ATP + Long-chain fatty acid + Acyl-carrier protein <=> AMP + Diphosphate + Long-chain acyl-[acyl-carrier protein] (R01406, EC 6.2.1.20). Catalysed by acyl-[acyl-carrier-protein]-phospholipid O-acyltransferase / long-chain-fatty-acid--[acyl-carrier-protein] ligase: SKTS_08220.
- Oxidized rubredoxin => Reduced rubredoxin. 2 Reduced rubredoxin + NAD+ + H+ <=> 2 Oxidized rubredoxin + NADH (R02000, EC 1.18.1.1, 1.18.1.3). Catalysed by 3-phenylpropionate/trans-cinnamate dioxygenase ferredoxin reductase component: SKTS_27060; rubredoxin---NAD+ reductase: rubB (SKTS_14210).

Modules complete in this genome:
- beta-Oxidation, acyl-CoA synthesis (M00086)
